One subsystem of EMBL GEMs Acetobacter persici TMW2 1084, a genome-scale metabolic model of Acetobacter persici TMW2 1084: 3 reactions and 2 genes.
The model file names no subsystems; reactions are grouped by the subsystem or pathway that their identifiers have in BiGG, VMH, KEGG or MetaCyc, so a group may be only a fragment of its pathway.

reaction | equation | compartment | EC | gene rule | PMID
Acetoin dehydrogenase | NAD+ + R Acetoin -> H+ + NADH + Diacetyl | cytosol | 1.1.1.303 | WP_077931733.1 | -
Acetoin dehydrogenase | NADP+ + R Acetoin -> H+ + NADPH + Diacetyl | cytosol | - | WP_077931733.1 | -
HCO3 equilibration reaction | CO2 + H2O <-> H+ + Bicarbonate | cytosol | 4.2.1.1 | WP_025829479.1 (can also be spontaneous) | -

Genes: WP_077931733.1, WP_025829479.1

Subsystem: Butanoate metabolism